Iron-sulfur cluster biosynthesis in Amphritea atlantica

Class: Cofactor biosynthesis. Proteins placed by automatic annotation (unreviewed entries).

Member: cysteine desulfurase (EC 2.8.1.7). Genes: iscS (SAMN03080615_03765, A0A1H9L2S3)
  (sulfur carrier)-H + L-cysteine = (sulfur carrier)-SH + L-alanine [RHEA:43892]
